Folate biosynthesis - Roseateles sp. DAIF2
KEGG pathway kia00790
Organism: Roseateles sp. DAIF2 (Prokaryotes > Bacteria > Betaproteobacteria > Roseateles)
Derived from the reference map by orthology, which does not show that the pathway is active here.
Class: Metabolism > Metabolism of cofactors and vitamins

Tetrahydrofolate biosynthesis, GTP => THF (module M00126, complete in this genome):
1. GTP => Formamidopyrimidine nucleoside triphosphate. GTP + H2O <=> Formamidopyrimidine nucleoside triphosphate (R00428, EC 3.5.4.16). Catalysed by GTP cyclohydrolase IA: G8A07_25295.
2. Formamidopyrimidine nucleoside triphosphate => 2,5-Diaminopyrimidine nucleoside triphosphate. Formamidopyrimidine nucleoside triphosphate + H2O <=> 2,5-Diaminopyrimidine nucleoside triphosphate + Formate (R05046, EC 3.5.4.16). Catalysed by GTP cyclohydrolase IA: G8A07_25295.
3. 2,5-Diaminopyrimidine nucleoside triphosphate <=> 2,5-Diamino-6-(5'-triphosphoryl-3',4'-trihydroxy-2'-oxopentyl)-amino-4-oxopyrimidine (R05048, EC 3.5.4.16). Catalysed by GTP cyclohydrolase IA: G8A07_25295.
4. 2,5-Diamino-6-(5'-triphosphoryl-3',4'-trihydroxy-2'-oxopentyl)-amino-4-oxopyrimidine => 7,8-Dihydroneopterin 3'-triphosphate. 7,8-Dihydroneopterin 3'-triphosphate + H2O <=> 2,5-Diamino-6-(5'-triphosphoryl-3',4'-trihydroxy-2'-oxopentyl)-amino-4-oxopyrimidine (R04639, EC 3.5.4.16). Catalysed by GTP cyclohydrolase IA: G8A07_25295.
5. 7,8-Dihydroneopterin 3'-triphosphate => Dihydroneopterin phosphate. 7,8-Dihydroneopterin 3'-triphosphate + H2O <=> Dihydroneopterin phosphate + Diphosphate (R04638, EC 3.6.1.67). Catalysed by dihydroneopterin triphosphate diphosphatase: nudB (G8A07_20565).
6. Dihydroneopterin phosphate => 7,8-Dihydroneopterin. Reaction R04621. No gene is listed for this step.
- Alternative to steps 5-6: 7,8-Dihydroneopterin 3'-triphosphate => 7,8-Dihydroneopterin. 7,8-Dihydroneopterin 3'-triphosphate + 3 H2O <=> 7,8-Dihydroneopterin + 3 Orthophosphate (R04620, EC 3.1.3.1). Catalysed by alkaline phosphatase D: G8A07_03185, G8A07_03305, G8A07_18775, G8A07_26200.
7. 7,8-Dihydroneopterin => 6-(Hydroxymethyl)-7,8-dihydropterin. 7,8-Dihydroneopterin <=> Glycolaldehyde + 6-(Hydroxymethyl)-7,8-dihydropterin (R03504, EC 4.1.2.25). Catalysed by 7,8-dihydroneopterin aldolase/epimerase/oxygenase: folB (G8A07_26480).
8. 6-(Hydroxymethyl)-7,8-dihydropterin => 6-Hydroxymethyl-7,8-dihydropterin diphosphate. ATP + 6-(Hydroxymethyl)-7,8-dihydropterin <=> AMP + 6-Hydroxymethyl-7,8-dihydropterin diphosphate (R03503, EC 2.7.6.3). Catalysed by 2-amino-4-hydroxy-6-hydroxymethyldihydropteridine diphosphokinase: folK (G8A07_17635).
9. From the product of step 7: 6-(Hydroxymethyl)-7,8-dihydropterin => Dihydropteroate. 6-(Hydroxymethyl)-7,8-dihydropterin + 4-Aminobenzoate <=> Dihydropteroate + H2O (R03066, EC 2.5.1.15). Catalysed by dihydropteroate synthase: folP (G8A07_17025).
10. From the product of step 8: 6-Hydroxymethyl-7,8-dihydropterin diphosphate => Dihydropteroate. 6-Hydroxymethyl-7,8-dihydropterin diphosphate + 4-Aminobenzoate <=> Diphosphate + Dihydropteroate (R03067, EC 2.5.1.15). Catalysed by dihydropteroate synthase: folP.
11. Dihydropteroate => Dihydrofolate. ATP + Dihydropteroate + L-Glutamate <=> ADP + Orthophosphate + Dihydrofolate (R02237, EC 6.3.2.12, 6.3.2.17). Catalysed by dihydrofolate synthase / folylpolyglutamate synthase: folC (G8A07_13220).
12. Dihydrofolate <=> Tetrahydrofolate. Tetrahydrofolate + NAD+ <=> Dihydrofolate + NADH + H+ (R00936, EC 1.5.1.3). Catalysed by dihydrofolate reductase: G8A07_13920. Alternatively: Tetrahydrofolate + NADP+ <=> Dihydrofolate + NADPH + H+ (R00939, EC 1.5.1.3). Catalysed by dihydrofolate reductase: G8A07_13920.

PreQ1 biosynthesis, GTP => 7-Aminomethyl-7-deazaguanine (module M00988, complete in this genome):
1. GTP => Formamidopyrimidine nucleoside triphosphate. Reaction R00428 (G8A07_25295), as in step 1 of module M00126.
2. Formamidopyrimidine nucleoside triphosphate => 2,5-Diaminopyrimidine nucleoside triphosphate. Reaction R05046 (G8A07_25295), as in step 2 of module M00126.
3. 2,5-Diaminopyrimidine nucleoside triphosphate => 2,5-Diamino-6-(5'-triphosphoryl-3',4'-trihydroxy-2'-oxopentyl)-amino-4-oxopyrimidine. Reaction R05048 (G8A07_25295), as in step 3 of module M00126.
4. 2,5-Diamino-6-(5'-triphosphoryl-3',4'-trihydroxy-2'-oxopentyl)-amino-4-oxopyrimidine => 7,8-Dihydroneopterin 3'-triphosphate. Reaction R04639 (G8A07_25295), as in step 4 of module M00126.
5. 7,8-Dihydroneopterin 3'-triphosphate => 6-Carboxy-5,6,7,8-tetrahydropterin. 7,8-Dihydroneopterin 3'-triphosphate + H2O <=> 6-Carboxy-5,6,7,8-tetrahydropterin + Acetaldehyde + Triphosphate (R09959, EC 4.1.2.50). Catalysed by 6-pyruvoyltetrahydropterin/6-carboxytetrahydropterin synthase: G8A07_00415, G8A07_00055.
6. 6-Carboxy-5,6,7,8-tetrahydropterin => 7-Carboxy-7-carbaguanine. 6-Carboxy-5,6,7,8-tetrahydropterin <=> 7-Carboxy-7-carbaguanine + Ammonia (R10002, EC 4.3.99.3). Catalysed by 7-carboxy-7-deazaguanine synthase: queE (G8A07_00060), queE (G8A07_00420).
7. 7-Carboxy-7-carbaguanine => 7-Cyano-7-carbaguanine. 2 ATP + Ammonia + 7-Carboxy-7-carbaguanine <=> 2 AMP + 2 Diphosphate + 7-Cyano-7-carbaguanine (R09978, EC 6.3.4.20). Catalysed by 7-cyano-7-deazaguanine synthase: queC (G8A07_25320).
8. 7-Cyano-7-carbaguanine => 7-Aminomethyl-7-carbaguanine. 7-Aminomethyl-7-carbaguanine + 2 NADP+ <=> 7-Cyano-7-carbaguanine + 2 NADPH + 2 H+ (R07605, EC 1.7.1.13). Catalysed by 7-cyano-7-deazaguanine reductase: queF (G8A07_13345).

Molybdenum cofactor biosynthesis, GTP => molybdenum cofactor (module M00880, complete in this genome):
1. GTP => (8S)-3',8-Cyclo-7,8-dihydroguanosine 5'-triphosphate. GTP + S-Adenosyl-L-methionine + Reduced acceptor <=> (8S)-3',8-Cyclo-7,8-dihydroguanosine 5'-triphosphate + 5'-Deoxyadenosine + L-Methionine + Acceptor (R09394, EC 4.1.99.22). Catalysed by GTP 3',8-cyclase: moaA (G8A07_18715).
2. (8S)-3',8-Cyclo-7,8-dihydroguanosine 5'-triphosphate => Precursor Z. (8S)-3',8-Cyclo-7,8-dihydroguanosine 5'-triphosphate + H2O <=> Precursor Z + Diphosphate (R11372, EC 4.6.1.17). Catalysed by cyclic pyranopterin monophosphate synthase: moaC (G8A07_26220).
3. Precursor Z => Molybdopterin. Precursor Z + 2 Thiocarboxy-[sulfur-carrier protein] <=> Molybdopterin + 2 Sulfur-carrier protein (R09395, EC 2.8.1.12). Catalysed by molybdopterin synthase catalytic subunit: G8A07_18855.
4. Molybdopterin => Adenylated molybdopterin. ATP + Molybdopterin <=> Diphosphate + Adenylated molybdopterin (R09726, EC 2.7.7.75). Catalysed by molybdopterin adenylyltransferase: mog (G8A07_16235).
5. Adenylated molybdopterin => Molybdoenzyme molybdenum cofactor. Adenylated molybdopterin + Molybdate <=> Molybdoenzyme molybdenum cofactor + AMP + H2O (R09735, EC 2.10.1.1). Catalysed by molybdopterin molybdotransferase: G8A07_17845, G8A07_18730.

Further reactions:
- GTP => 2,5-Diamino-6-(5-phospho-D-ribosylamino)pyrimidin-4(3H)-one. GTP + 4 H2O <=> Formate + 2,5-Diamino-6-(5-phospho-D-ribosylamino)pyrimidin-4(3H)-one + 2 Orthophosphate (R00425, EC 3.5.4.25). Catalysed by GTP cyclohydrolase II: ribA (G8A07_22320); 3,4-dihydroxy 2-butanone 4-phosphate synthase / GTP cyclohydrolase II: ribB (G8A07_13560).
- 7,8-Dihydroneopterin 3'-triphosphate => 6-Pyruvoyltetrahydropterin. 7,8-Dihydroneopterin 3'-triphosphate <=> 6-Pyruvoyltetrahydropterin + Triphosphate (R04286, EC 4.2.3.12). Catalysed by 6-pyruvoyltetrahydropterin/6-carboxytetrahydropterin synthase: G8A07_00415, G8A07_00055.
- 7,8-Dihydroneopterin => 7,8-Dihydroxanthopterin. 7,8-Dihydroneopterin + Oxygen <=> 7,8-Dihydroxanthopterin + Formate + Glycolaldehyde (R11037, EC 1.13.11.81). Catalysed by 7,8-dihydroneopterin aldolase/epimerase/oxygenase: folB.
- 7,8-Dihydroneopterin <=> 7,8-Dihydromonapterin (R11073, EC 5.1.99.8). Catalysed by 7,8-dihydroneopterin aldolase/epimerase/oxygenase: folB.
- Dihydrofolate <=> Folate. Dihydrofolate + NAD+ <=> Folate + NADH + H+ (R02235, EC 1.5.1.3). Catalysed by dihydrofolate reductase: G8A07_13920.
- Folate => Tetrahydrofolate. Tetrahydrofolate + 2 NAD+ <=> Folate + 2 NADH + 2 H+ (R00937, EC 1.5.1.3). Catalysed by dihydrofolate reductase: G8A07_13920.
- Tetrahydrofolate <=> THF-L-glutamate. ATP + Tetrahydrofolate + L-Glutamate <=> ADP + Orthophosphate + THF-L-glutamate (R00942, EC 6.3.2.17). Catalysed by dihydrofolate synthase / folylpolyglutamate synthase: folC.
- Folate => Tetrahydrofolate. Tetrahydrofolate + 2 NADP+ <=> Folate + 2 NADPH + 2 H+ (R00940, EC 1.5.1.3). Catalysed by dihydrofolate reductase: G8A07_13920.
- Dihydrofolate <=> Folate. Dihydrofolate + NADP+ <=> Folate + NADPH + H+ (R02236, EC 1.5.1.3). Catalysed by dihydrofolate reductase: G8A07_13920.
- 4a-Hydroxytetrahydrobiopterin => Dihydrobiopterin. 4a-Hydroxytetrahydrobiopterin <=> Dihydrobiopterin + H2O (R04734, EC 4.2.1.96). Catalysed by 4a-hydroxytetrahydrobiopterin dehydratase: G8A07_12015.
- 7,8-Dihydrobiopterin => Tetrahydrobiopterin. Tetrahydrobiopterin + NADP+ <=> 7,8-Dihydrobiopterin + NADPH + H+ (R11765, EC 1.5.1.3). Catalysed by dihydrofolate reductase: G8A07_13920.
- Molybdoenzyme molybdenum cofactor => Guanylyl molybdenum cofactor. Molybdoenzyme molybdenum cofactor + GTP <=> Guanylyl molybdenum cofactor + Diphosphate (R11581, EC 2.7.7.77). Catalysed by molybdenum cofactor guanylyltransferase: mobA (G8A07_18720).
- Molybdoenzyme molybdenum cofactor => Cytidylyl molybdenum cofactor. Molybdoenzyme molybdenum cofactor + CTP <=> Cytidylyl molybdenum cofactor + Diphosphate (R11582, EC 2.7.7.76). Catalysed by molybdenum cofactor cytidylyltransferase: G8A07_13665.
- Chorismate => 4-Amino-4-deoxychorismate. Chorismate + L-Glutamine <=> 4-Amino-4-deoxychorismate + L-Glutamate (R01716, EC 2.6.1.85). Catalysed by para-aminobenzoate synthetase / 4-amino-4-deoxychorismate lyase: G8A07_12030.
- 4-Amino-4-deoxychorismate => 4-Aminobenzoate. 4-Amino-4-deoxychorismate <=> 4-Aminobenzoate + Pyruvate (R05553, EC 4.1.3.38). Catalysed by para-aminobenzoate synthetase / 4-amino-4-deoxychorismate lyase: G8A07_12030.
- THF-polyglutamate <=> THF-polyglutamate. ATP + THF-polyglutamate(n) + L-Glutamate <=> ADP + Orthophosphate + THF-polyglutamate(n+1) (R04241, EC 6.3.2.17). Catalysed by dihydrofolate synthase / folylpolyglutamate synthase: folC.

Modules complete in this genome:
- Tetrahydrofolate biosynthesis, GTP => THF (M00126)
- Molybdenum cofactor biosynthesis, GTP => molybdenum cofactor (M00880)
- PreQ1 biosynthesis, GTP => 7-Aminomethyl-7-deazaguanine (M00988)
